# A6K295
Organism: Rattus norvegicus (translated from human by orthology)
Evidence: text mining, prediction, high-throughput screens or automatic expansion of pathway diagrams; not curated as such by hand
Identifier: A6K295

Text-mined or predicted regulation:
- Egfr acts on A6K295 [NetworKIN; PMID 17570479]
- Fyn acts on A6K295 [NetworKIN; PMID 17570479]
- Npas2 acts on A6K295 [REACH; PMID 28333141]
- A0A8I5ZY95 induces transcription of A6K295 [ExTRI, ReMap, DoRothEA confidence D; PMID 15687240]
- A6HYX1 induces transcription of A6K295 [ExTRI; PMID 24482232]
- Foxa1 regulates transcription of A6K295 [PAZAR, DoRothEA confidence D; PMID 21572391]
- Gata1 (Erythroid transcription factor) represses transcription of A6K295 [GEREDB, ReMap, DoRothEA confidence D; PMID 12832487]
- Id1 (DNA-binding protein inhibitor ID-1) induces transcription of A6K295 [ExTRI; PMID 20682794]
- Mitf induces transcription of A6K295 [ExTRI, PAZAR, DoRothEA confidence D; PMID 20682794]
- Rbpj induces transcription of A6K295 [ExTRI, ReMap, DoRothEA confidence D; PMID 19001083]
- Spi1 induces transcription of A6K295 [ExTRI, PAZAR, ReMap, DoRothEA confidence B; PMID 12833137]
- Stat5b induces transcription of A6K295 [ExTRI, ReMap, DoRothEA confidence D; PMID 20682794]
- Tp53 (Cellular tumor antigen p53) induces transcription of A6K295 [ExTRI, ReMap, DoRothEA confidence D; PMID 22270849]
- Transcription factors without a cited paper, each regulates transcription of A6K295: A0A0G2JXN7, A0A8I5ZMT2, A0A8I6AKC1, A0A8I6AMA1, A6HIJ2, A6HJ62, A6HTZ6, A6I0N3, A6IHU9, A6JL60, A6K0R2, A6K4S7, A6K7B1, A6KIC0, Arid2, Arid3a, Atf2, Atf3, Atf7, B0BMU5, Bach2, Batf, Bcl11a, Bhlhe40, Cdx2, Cebpb, Cebpd, Creb1, Crem, E2f6, Ebf1, Elf3, Elf5, Erg, Fli1, Fosl1, Fosl2, Foxk2, Foxm1, Foxo1, Gtf2b, Hnf1b, Ikzf1, Jun, Jund, Kmt2a, Lhx2, Lyl1, Maf, Mafb, Maff, Mafg, Mef2a, Mef2c, Meis1, Meis2, Mnt, Myod1, Nfatc1, Nfe2, Nfe2l1, Nfe2l2, Nfic, Nfkb1, Nr1h2, Nr2f2, Nr2f6, Nr4a1, Onecut1, Otx2, Pax5, Pdx1, Pgr, Pknox1, Prox1, Q6MG87, Rara, Relb, Runx2, Runx3, Rxra, Satb1, Setdb1, Smad3, Smad4, Smad5, Snai2, Sox13, Sox9, Tbp, Tcf12, Tcf7, Tcf7l2, Tead2, Tead4, Terf2, Tgif2, Thap1, Twist1, Yy1, Zfp658, Zkscan1, Znf740, Znf750 [ReMap, DoRothEA confidence D]; A0A8I5ZMQ8 [ENCODE-proximal, PAZAR, DoRothEA confidence D]; A6IXY6, Mxi1 [HOCOMOCO, ReMap, DoRothEA confidence C]; A6JL80, A6KC47, Ets1, Fos, Foxp1, Gata3, Tal1, Tfap2c [PAZAR, ReMap, DoRothEA confidence B]; Egr1, Gata2, Hnf4a, Prdm14 [PAZAR, DoRothEA confidence D]; Ep300 [ENCODE-distal]; Esr1 [ARACNe-GTEx, PAZAR, DoRothEA confidence D]; Irf1 [JASPAR, ReMap, DoRothEA confidence C]